Venous Thromboembolism
Mus musculus, Rat Genome Database disease ontology annotations

Obstruction of a vein or VEINS (embolism) by a blood clot (THROMBUS) in the blood stream.

Identifier: DOID:9003505
Synonyms: VTE
Parent terms: is a Thromboembolism
Child terms with annotated genes: Portal Vein Obstruction (1)
Evidence codes: ISO sequence orthology

Genes annotated directly (28):
- Ace (angiotensin I converting enzyme): susceptibility, ISO PMID:10937809
- Tnf (tumor necrosis factor): ISO from CTD PMID:22473048
- Cd46 (CD46 antigen, complement regulatory protein): severity, ISO PMID:25684211
- Kng1 (kininogen 1): ISO PMID:25472531
- Zfpm2 (zinc finger protein, multitype 2): susceptibility, ISO PMID:28373160
- B3gat2 (beta-1,3-glucuronyltransferase 2): ISO PMID:28011674
- mt-Rnr1 (12S rRNA, mitochondrial): ISO from ClinVar PMID:25741868
- Gp6 (glycoprotein 6 platelet): ISO PMID:19278955; ISO PMID:22821001
- Serpind1 (serine (or cysteine) peptidase inhibitor, clade D, member 1): ISO from CTD PMID:1831893
- Serpinc1 (serine (or cysteine) peptidase inhibitor, clade C (antithrombin), member 1): ISO from CTD PMID:453287
- Fga (fibrinogen alpha chain): ISO from CTD PMID:16362348
- mt-Nd4 (NADH dehydrogenase 4, mitochondrial): ISO from ClinVar PMID:25741868
- F2 (coagulation factor II): ISO from CTD PMID:12411922; ISO PMID:21464402; ISO PMID:25665832
- mt-Co3 (cytochrome c oxidase III, mitochondrial): ISO from ClinVar PMID:25741868
- Tfpi (tissue factor pathway inhibitor): ISO PMID:14691572
- Serpine1 (serine (or cysteine) peptidase inhibitor, clade E, member 1): susceptibility, ISO PMID:17549286
- Selp (selectin, platelet): ISO PMID:21412059
- Fto (FTO alpha-ketoglutarate dependent dioxygenase): ISO PMID:28528403 | sexual dimorphism, ISO PMID:29325734
- Plat (plasminogen activator, tissue): ISO from CTD PMID:16167916
- Proc (protein C): ISO PMID:11434940; ISO from CTD PMID:21445774; ISO PMID:24162787; 1 more
- Mthfr (methylenetetrahydrofolate reductase): ISO PMID:25207100
- F5 (coagulation factor V): ISO PMID:25665832; ISO from CTD PMID:7500743 | disease progression, ISO PMID:26245493
- Vwf (Von Willebrand factor): ISO PMID:22295953
- Abo (ABO, alpha 1-3-N-acetylgalactosaminyltransferase and alpha 1-3-galactosyltransferase): susceptibility, ISO PMID:15735796
- Habp2 (hyaluronic acid binding protein 2): ISO from ClinVar PMID:25741868 | disease progression, ISO PMID:22421107
- Kng2 (kininogen 2): ISO PMID:25472531
- Ltc4s (leukotriene C4 synthase): ISO PMID:20456754
- Pros1 (protein S (alpha)): ISO PMID:11434940; ISO from ClinVar PMID:25741868; ISO PMID:26466767

Shown not to apply (2):
- Mthfr : no association, ISO PMID:25207100
- Gp6 : no association, ISO PMID:23150947

Further genes annotated to more specific terms (1):
- F7 (coagulation factor VII)
